Target: Zfand2a
Organism: Mus musculus (translated from human by orthology)
Identifier: Q9JII7
Protein name: AN1-type zinc finger protein 2A

Regulation collected from pathway and interaction resources:
1. Hsf1 (Heat shock factor protein 1) induces transcription of Zfand2a [ExTRI, NTNU.Curated, ReMap, DoRothEA confidence D; PMID 20185824, 24619424]
2. Hsf2 (Heat shock factor protein 2) represses transcription of Zfand2a [ExTRI, NTNU.Curated; PMID 24619424]